Pyridoxal 5'-phosphate biosynthesis in Deinobacterium chartae

Class: Cofactor biosynthesis. Proteins placed by automatic annotation (unreviewed entries).

Member: pyridoxal 5'-phosphate synthase (glutamine hydrolyzing) (EC 4.3.3.6). Genes: pdxS (HNR42_000105, A0A841HV38)
  aldehydo-D-ribose 5-phosphate + D-glyceraldehyde 3-phosphate + L-glutamine = pyridoxal 5'-phosphate + L-glutamate + phosphate + 3 H2O + H(+) [RHEA:31507]
Member: pyridoxal 5'-phosphate synthase (glutamine hydrolyzing) (EC 4.3.3.6); glutaminase (EC 3.5.1.2). Genes: pdxT (HNR42_000106, A0A841HVK3)
  aldehydo-D-ribose 5-phosphate + D-glyceraldehyde 3-phosphate + L-glutamine = pyridoxal 5'-phosphate + L-glutamate + phosphate + 3 H2O + H(+) [RHEA:31507]
  L-glutamine + H2O = L-glutamate + NH4(+) [RHEA:15889]
